A KEGG organism pathway
Organism: Aestuarium zhoushanense (Prokaryotes > Bacteria > Alphaproteobacteria > Aestuarium)
Derived from the reference map by orthology, which does not show that the pathway is active here.

Reactions
  Geranylgeranyl diphosphate => Prephytoene diphosphate. 2 Geranylgeranyl diphosphate <=> Diphosphate + Prephytoene diphosphate (R02065, EC 2.5.1.32). Catalysed by 15-cis-phytoene synthase: B9057_07320.
  Prephytoene diphosphate => 15-cis-Phytoene. Prephytoene diphosphate <=> Diphosphate + 15-cis-Phytoene (R04218, EC 2.5.1.32). Catalysed by 15-cis-phytoene synthase: B9057_07320.
  Prephytoene diphosphate => 15-cis-Phytoene. Prephytoene diphosphate <=> all-trans-Phytoene + Diphosphate (R07270, EC 2.5.1.32). Catalysed by 15-cis-phytoene synthase: B9057_07320.

This pathway is Carotenoid biosynthesis - Aestuarium zhoushanense.
KEGG pathway rbz00906
Class: Metabolism > Metabolism of terpenoids and polyketides
